# Folate transport and metabolism - Acidimicrobium ferrooxidans
KEGG pathway afo04981
Organism: Acidimicrobium ferrooxidans (Prokaryotes > Bacteria > Actinomycetota > Acidimicrobium)
Genes are placed on KEGG's reference pathway by orthology. The organism may not use every step.
Only part of this genome's gene assignments is listed here.
Class: Organismal Systems > Digestive system

[Genes]
* Afer_0723: methionine synthase [K00548; EC 2.1.1.13]
* Afer_1805: Glycine hydroxymethyltransferase [K00600; EC 2.1.2.1]
